Coenzyme A biosynthesis in Vibrio navarrensis

Class: Cofactor biosynthesis. Proteins placed by automatic annotation (unreviewed entries).

Sub-pathway: CoA from (R)-pantothenate
Step 1 of 5: pantothenate kinase (EC 2.7.1.33). Genes: coaA (EA26_20525, A0A099M5E7)
  (R)-pantothenate + ATP = (R)-4'-phosphopantothenate + ADP + H(+) [RHEA:16373]
Step 3 of 5: phosphopantothenoylcysteine decarboxylase (EC 4.1.1.36); phosphopantothenate--cysteine ligase (CTP) (EC 6.3.2.5). Genes: coaBC (EA26_01825, A0A099LR31)
  N-[(R)-4-phosphopantothenoyl]-L-cysteine + H(+) = (R)-4'-phosphopantetheine + CO2 [RHEA:16793]
  (R)-4'-phosphopantothenate + L-cysteine + CTP = N-[(R)-4-phosphopantothenoyl]-L-cysteine + CMP + diphosphate + H(+) [RHEA:19397]
Step 4 of 5: pantetheine-phosphate adenylyltransferase (EC 2.7.7.3). Genes: coaD (EA26_01880, A0A099LPS2)
  (R)-4'-phosphopantetheine + ATP + H(+) = 3'-dephospho-CoA + diphosphate [RHEA:19801]
Step 5 of 5: dephospho-CoA kinase (EC 2.7.1.24). Genes: coaE (EA26_18310, A0A099LLX2)
  3'-dephospho-CoA + ATP = ADP + CoA + H(+) [RHEA:18245]
